A KEGG organism pathway
Organism: Pseudomonas kermanshahensis (Prokaryotes > Bacteria > other Gammaproteobacteria > Pseudomonas)
Derived from the reference map by orthology, which does not show that the pathway is active here.
Only part of this genome's gene assignments is listed here.

Reactions:
4-Hydroxy-3-methoxy-benzaldehyde => Vanillate. 4-Hydroxy-3-methoxy-benzaldehyde + NAD+ + H2O <=> Vanillate + NADH + H+ (R05699, EC 1.2.1.67). Catalysed by vanillin dehydrogenase: PZ739_11145.
Vanillate => 3,4-Dihydroxybenzoate. Vanillate + Oxygen + NADH + H+ <=> 3,4-Dihydroxybenzoate + NAD+ + H2O + Formaldehyde (R05274, EC 1.14.13.82). Catalysed by vanillate monooxygenase: PZ739_11030.
(S)-Mandelate <=> (R)-Mandelate (R03791, EC 5.1.2.2). Catalysed by mandelate racemase: PZ739_14430.
(S)-4-Hydroxymandelate => 4-Hydroxyphenylglyoxylate. (S)-4-Hydroxymandelate + Acceptor <=> 4-Hydroxyphenylglyoxylate + Reduced acceptor (R04160, EC 1.1.99.31). Catalysed by (S)-mandelate dehydrogenase: PZ739_14425, PZ739_27740.
4-Hydroxyphenylglyoxylate => 4-Hydroxybenzaldehyde. 4-Hydroxyphenylglyoxylate <=> 4-Hydroxybenzaldehyde + CO2 (R02672, EC 4.1.1.7). Catalysed by benzoylformate decarboxylase: mdlC (PZ739_14420), mdlC (PZ739_27700).
Links Ferulate and Feruloyl-CoA. Ferulate + CoA + ATP <=> Feruloyl-CoA + Products of ATP breakdown (R05744, EC 6.2.1.34). Catalysed by trans-feruloyl-CoA synthase: PZ739_11150.
(R)-Mandelamide => (R)-Mandelate. (R)-Mandelamide + H2O <=> (R)-Mandelate + Ammonia (R05783, EC 3.5.1.86). Catalysed by mandelamide amidase: iaaH (PZ739_14410).
(S)-Mandelate => alpha-Oxo-benzeneacetic acid. (S)-Mandelate + FMN <=> alpha-Oxo-benzeneacetic acid + Reduced FMN (R07664, EC 1.1.99.31). Catalysed by (S)-mandelate dehydrogenase: PZ739_14425, PZ739_27740.
alpha-Oxo-benzeneacetic acid => Benzaldehyde. alpha-Oxo-benzeneacetic acid <=> Benzaldehyde + CO2 (R01764, EC 4.1.1.7). Catalysed by benzoylformate decarboxylase: mdlC.
Phenol => 4-Hydroxybenzoate. 4-Hydroxybenzoate <=> Phenol + CO2 (R01238, EC 4.1.1.61). Catalysed by flavin prenyltransferase: ubiX (PZ739_02855).
Crotonoyl-CoA => (S)-3-Hydroxybutanoyl-CoA. (S)-3-Hydroxybutanoyl-CoA <=> Crotonoyl-CoA + H2O (R03026, EC 4.2.1.17). Catalysed by enoyl-CoA hydratase: PZ739_08665, PZ739_11595, PZ739_14300.
Benzonitrile => Benzoate. Benzonitrile + 2 H2O <=> Benzoate + Ammonia (R05591, EC 3.5.5.1). Catalysed by nitrilase: PZ739_27670.
Benzamide => Benzoate. Benzamide + H2O <=> Benzoate + Ammonia (R05590, EC 3.5.1.4). Catalysed by amidase: PZ739_11565, PZ739_12845, PZ739_15105, PZ739_16445.

Other genes on the map:
PZ739_11140: p-hydroxycinnamoyl CoA hydratase\/lyase [K18383; EC 4.1.2.61]

Name of this pathway: Aminobenzoate degradation - Pseudomonas kermanshahensis
KEGG pathway pkm00627
Class: Metabolism > Xenobiotics biodegradation and metabolism
